Organism: Dictyostelium discoideum

Inferred computationally, by protein orthology, from the curated human pathway; names of forms and residue numbers follow that pathway's proteins.

Steps, following the curated links (steps without a link are placed after those that make their inputs):

(1) CFTR transits to the plasma membrane
Reaction: Homologues of misfolded CFTR [endoplasmic reticulum membrane] => Homologues of CFTR [plasma membrane]
Where:
  Homologues of misfolded CFTR = any of misfolded CFTR (abcC7), misfolded CFTR (abcC3), misfolded CFTR (abcC14), misfolded CFTR (abcC5), misfolded CFTR (abcC9), misfolded CFTR (abcC12), misfolded CFTR (abcC13), misfolded CFTR (abcC15), misfolded CFTR (abcC2), misfolded CFTR (abcC10), misfolded CFTR (abcC6), misfolded CFTR (abcC1)
  Homologues of CFTR = any of CFTR (abcC7), CFTR (abcC3), CFTR (abcC14), CFTR (abcC5), CFTR (abcC9), CFTR (abcC12), CFTR (abcC13), CFTR (abcC15), CFTR (abcC2), CFTR (abcC10), CFTR (abcC6), CFTR (abcC1)
Evidence (PubMed): 24685677
Next: step 2, step 3

(2) CFTR transports Cl- from cytosol to extracellular region
Reaction: Cl- [cytosol] + H2O [cytosol] + ATP [cytosol] => Cl- [extracellular region] + Pi [cytosol] + ADP [cytosol]
Catalyst: Homologues of CFTR [plasma membrane], chloride transmembrane transporter activity
Evidence (PubMed): 2475911, 22178883

(3) HCO3- transport through ion channel
Reaction: HCO3- [cytosol] + H2O [cytosol] + ATP [cytosol] => HCO3- [extracellular region] + Pi [cytosol] + ADP [cytosol]
Catalyst: Homologues of CFTR [plasma membrane], chloride channel regulator activity
Where:
  HCO3- = hydrogencarbonate
Evidence (PubMed): 1377674, 12403779, 11562789

(4) ABCA4 mediates atRAL transport
Reaction: atRAL [photoreceptor disc membrane] + H2O [cytosol] + ATP [cytosol] => Pi [cytosol] + atRAL [cytosol] + ADP [cytosol]
Catalyst: Homologues of ABCA4 [photoreceptor disc membrane], retinol transmembrane transporter activity
Where:
  atRAL = all-trans-retinal
  Homologues of ABCA4 = any of ABCA4 (abcA3), ABCA4 (abcA9), ABCA4 (abcA10), ABCA4 (abcA11), ABCA4, ABCA4 (abcA7), ABCA4 (abcA6), ABCA4 (abcA5), ABCA4 (abcA2)
Evidence (PubMed): 10075733, 9490294, 11123914
Leads on, in another pathway, to: RDH12 reduces atRAL to atROL

(5) ABCB9 transports peptides from cytosol to lysosomal lumen
Reaction: H2O [cytosol] + 23mer peptide [cytosol] + ATP [cytosol] => Pi [cytosol] + 23mer peptide [lysosomal lumen] + ADP [cytosol]
Catalyst: ABCB9 dimer [lysosomal membrane], ABC-type oligopeptide transporter activity (EC 7.4.2.6)
Where:
  ABCB9 dimer = complex of 2 Homologues of ABCB9
  Homologues of ABCB9 = any of ABCB9 (tagB), ABCB9 (tagC), ABCB9 (abcB2), ABCB9 (abcH4), ABCB9 (abcB6), ABCB9 (abcB7), ABCB9 (tagD), ABCB9 (abcB3), ABCB9 (tagA)
Evidence (PubMed): 10748049, 17977821, 18434309, 15863492

(6) ABCA8,B1,B5 transport xenobiotics from cytosol to extracellular region
Reaction: xenobiotics (ABCB1) [cytosol] + H2O [cytosol] + ATP [cytosol] => Pi [cytosol] + xenobiotics (ABCB1) [extracellular region] + ADP [cytosol]
Catalyst: ABCA8/B1/B5 [plasma membrane], ATPase-coupled transmembrane transporter activity (EC 7.2.2)
Where:
  xenobiotics (ABCB1) = any of actinomycin D, azithromycin, bisantrene, budesonide, colchicine, daunorubicin, DEXA, docetaxel, doxorubicin, erythromycin, etoposide, gramicidin D, imatinib, irinotecan, melphalan, methylprednisolone, paclitaxel, PREDL, prednisone, ramipril, ramiprilat, temozolomide, teniposide, vinblastine, vincristine
  actinomycin D = Dactinomycin [PubChem Compound:457193]
  azithromycin = azithromycin [Guide to Pharmacology:6510]
  bisantrene = bisantrene [PubChem Compound:5351322]
  budesonide = budesonide [Guide to Pharmacology:7434]
  colchicine = colchicine [Guide to Pharmacology:2367]
  daunorubicin = daunorubicin [Guide to Pharmacology:7063]
  DEXA = dexamethasone [Guide to Pharmacology:2768]
  docetaxel = docetaxel [Guide to Pharmacology:6809]
  doxorubicin = doxorubicin [Guide to Pharmacology:7069]
  erythromycin = erythromycin [Guide to Pharmacology:1456]
  etoposide = etoposide [Guide to Pharmacology:6815]
  gramicidin D = gramicidin D [PubChem Compound:45267103]
  imatinib = imatinib [Guide to Pharmacology:5687]
  irinotecan = irinotecan [Guide to Pharmacology:6823]
  melphalan = melphalan [Guide to Pharmacology:7620]
  methylprednisolone = methylprednisolone [Guide to Pharmacology:7088]
  paclitaxel = paclitaxel [Guide to Pharmacology:2770]
  PREDL = prednisolone [Guide to Pharmacology:2866]
  prednisone = prednisone [Guide to Pharmacology:7096]
  ramipril = ramipril [Guide to Pharmacology:6339]
  ramiprilat = ramiprilat [Guide to Pharmacology:6344]
  temozolomide = temozolomide [Guide to Pharmacology:7301]
  teniposide = teniposide [Guide to Pharmacology:6843]
  vinblastine = vinblastine [Guide to Pharmacology:6851]
  vincristine = vincristine [Guide to Pharmacology:6785]
  ABCA8/B1/B5 = any of Homologues of ABCA8, Homologues of ABCB1, Homologues of ABCB5
  Homologues of ABCA8 = any of ABCA8 (abcA3), ABCA8 (abcA9), ABCA8 (abcA10), ABCA8 (abcA11), ABCA8 (abcA4), ABCA8 (abcA7), ABCA8 (abcA6), ABCA8 (abcA5), ABCA8 (abcA2)
  Homologues of ABCB1 = any of ABCB1 (tagB), ABCB1 (tagC), ABCB1 (abcB2), ABCB1 (abcH4), ABCB1 (abcB6), ABCB1 (abcB7), ABCB1 (tagD), ABCB1 (abcB3), ABCB1 (tagA)
  Homologues of ABCB5 = any of ABCB5 (tagB), ABCB5 (tagC), ABCB5 (abcB2), ABCB5 (abcH4), ABCB5 (abcB6), ABCB5 (abcB7), ABCB5 (tagD), ABCB5 (abcB3), ABCB5 (tagA)
Evidence (PubMed): 20621639, 19447222, 10665657, 18282684, 2900833, 12379217, 3472246, 7865904, 2570070, 9816258, 23063411, 9652413, 28132103, 15175422, 20583968, 32981041, 2898143, 19135557, 12379510, 1359686, 10484077, 3457471, 26208431, 19862647, 15472518, 15899824, 11504826, 14661924, 1352877, 1356264, 1968359, 12604685

(7) ABCF1 binds EIF2
Reaction: EIF2S1:EIF2S2:EIF2S3 + ABCF1 (abcF4) => ABCF1:EIF2S1:EIF2S2:EIF2S3
Location: cytosol
Where:
  EIF2S1:EIF2S2:EIF2S3 = complex of EIF2S2, EIF2S3, EIF2S1
  ABCF1:EIF2S1:EIF2S2:EIF2S3 = complex of EIF2S1:EIF2S2:EIF2S3, ABCF1 (abcF4)
Evidence (PubMed): 17894550, 19570978

(8) The ABCC family mediates organic anion transport
Reaction: organic anion [cytosol] + H2O [cytosol] + ATP [cytosol] => organic anion [extracellular region] + Pi [cytosol] + ADP [cytosol]
Catalyst: ABCCs [plasma membrane], ATPase-coupled transmembrane transporter activity (EC 7.2.2)
Where:
  ABCCs = any of ABCC1 (abcC8), ABCC2 (abcC8), ABCC3 (abcC8), ABCC4 (abcC5), ABCC5 (abcC8), ABCC6 (abcC8), Homologues of CFTR, ABCC9 (abcC8), ABCC11 (abcC8)
Evidence (PubMed): 16816140

(9) ABCB4 transports PC from plasma membrane to extracellular region
Reaction: PC [plasma membrane] + H2O [cytosol] + ATP [cytosol] => PC [extracellular region] + Pi [cytosol] + ADP [cytosol]
Catalyst: Homologues of ABCB4 [plasma membrane], phospholipid transfer activity
Where:
  PC = 1,2-diacyl-sn-glycero-3-phosphocholine
  Homologues of ABCB4 = any of ABCB4 (tagB), ABCB4 (tagC), ABCB4 (abcB2), ABCB4 (abcH4), ABCB4 (abcB6), ABCB4 (abcB7), ABCB4 (tagD), ABCB4 (abcB3), ABCB4 (tagA)
Evidence (PubMed): 25133187, 17523162

(10) misfolded CFTR is degraded by the 26S proteasome
Reaction: Ub-misfolded nascent CFTR => ubiquitin
Location: cytosol
Catalyst: 26S proteasome, endopeptidase activity
Where:
  Ub-misfolded nascent CFTR = complex of Homologues of misfolded CFTR, ubiquitin
  ubiquitin = any of Homologues of RPS27A(1-76), Homologues of UBB(77-152), Homologues of UBB(153-228), ubqO(1-76)
  Homologues of RPS27A(1-76) = any of ubqD(1-76), ubqF(1-76), ubqG(1-76), ubqI(1-76), ubqH(1-76), ubqJ(1-76), ubqB(1-76)
  Homologues of UBB(77-152) = any of ubqD(77-152), ubqF(77-152), ubqG(77-152), ubqI(77-152), ubqH(77-152), ubqJ(77-152), ubqB(77-152)
  Homologues of UBB(153-228) = any of ubqD(153-228), ubqF(153-228), ubqG(153-228), ubqI(153-228), ubqH(153-228), ubqJ(153-228), ubqB(153-228)
  26S proteasome = complex of 19S regulatory particle, 20S core particle
  19S regulatory particle = complex of 19S RP base, 19S RP lid
  19S RP base = complex of PSMC3:PSMC6, adrm1-2 (adrm1-1), PSMC2:PSMC1:PSMD2, PSMD1, PSMC4:PSMC5
  PSMC3:PSMC6 = complex of PSMC3, PSMC6
  PSMC2:PSMC1:PSMD2 = complex of PSMC2:PSMC1, PSMD2
  PSMC2:PSMC1 = complex of PSMC2, PSMC1
  PSMC4:PSMC5 = complex of PSMC4, PSMC5
  19S RP lid = complex of psmD8-2 (psmD8-1), 19S RP lid particle 2
  19S RP lid particle 2 = complex of 19S RP lid particle 3, 19S RP Lid Module 1
  19S RP lid particle 3 = complex of Ghost homologue of SEM1, PSMD3, PSMD6
  19S RP Lid Module 1 = complex of PSMD7:PSMD12:PSMD13:PSMD14, PSMD11
  PSMD7:PSMD12:PSMD13:PSMD14 = complex of PSMD7, PSMD12, PSMD14, PSMD13
  20S core particle = complex of 2 20S CP outer ring, 2 20S CP inner ring
  20S CP outer ring = complex of PSMA7, PSMA3, PSMA5, PSMA6, PSMA4, PSMA1, PSMA2
  20S CP inner ring = complex of Ghost homologue of PSMB1, PSMB2, PSMB5, PSMB3, psmB4-1, PSMB6, PSMB7
Evidence (PubMed): 24019521

Members (sub-pathways included) (84): abcA10, abcA11, abcA2, abcA3, abcA4, abcA5, abcA6, abcA7, abcA9, abcB2, abcB3, abcB5, abcB6, abcB7, abcC1, abcC10, abcC12, abcC13, abcC14, abcC15, abcC2, abcC3, abcC5, abcC6, abcC7, abcC8, abcC9, abcD2, abcF4, abcG1, abcG12, abcG22, abcG24, abcG4, abcG7, abcG8, abcH4, adrm1-1, eif2s1, eif2s2, eif2s3, pex19, pex3, psmA1, psmA2, psmA3, psmA4, psmA5, psmA6, psmA7, psmB2, psmB3, psmB4-1, psmB5, psmB6, psmB7, psmC1, psmC2, psmC3, psmC4, psmC5, psmC6, psmD1, psmD11, psmD12, psmD13, psmD14, psmD2, psmD3, psmD6, psmD7, psmD8-1, tagA, tagB, tagC, tagD, ubqB, ubqD, ubqF, ubqG, ubqH, ubqI, ubqJ, ubqO

Name of the pathway: ABC-family protein mediated transport
Reactome R-DDI-382556; GO: transmembrane transport (GO:0055085)

Parent pathway: Transport of small molecules
Child pathways:
- ABC transporters in lipid homeostasis
- Mitochondrial ABC transporters

Evidence (PubMed): 12045106, 11435397, 15209530, 19234479